Lysine degradation in Psychrobacter glaciei
Subsystem of Psychrobacter_glaciei_S33_bc28__testmultiplegenomes_RAST_fbamodel_SEED_model (TheMEMOLab/SalmonMicrobialGenomeAtlas_SMGA), a genome-scale metabolic model of Psychrobacter glaciei. It holds 6 reactions and 6 genes.
The model file names no subsystems; reactions are grouped by the subsystem or pathway that their identifiers have in BiGG, VMH, KEGG or MetaCyc, so a group may be only a fragment of its pathway.

1. L-lysine,NADPH:oxygen oxidoreductase (6-hydroxylating), EC 1.14.13.59
   NADPH + O2 + L-Lysine -> H2O + NADP + N6-Hydroxy-L-lysine  (cytosol_0)
   Genes: Psychrobacter_glaciei_S33_bc28__testmultiplegenomes.RAST.CDS.358

2. Acetyl-CoA:N6-hydroxy-L-lysine 6-acetyltransferase, EC 2.3.1.102
   Acetyl-CoA + N6-Hydroxy-L-lysine -> CoA + N6-Acetyl-N6-hydroxylysine  (cytosol_0)
   Genes: Psychrobacter_glaciei_S33_bc28__testmultiplegenomes.RAST.CDS.359

3. 6-Amino-2-oxohexanoate cyclation
   2-Oxo-6-aminocaproate -> H2O + H+ + delta1-Piperideine-2-carboxylate  (cytosol_0)
   Genes: unknown gene

4. L-Lysine 2,3-aminomutase, EC 5.4.3.2
   L-Lysine <-> L-beta-Lysine  (cytosol_0)
   Genes: Psychrobacter_glaciei_S33_bc28__testmultiplegenomes.RAST.CDS.1143

5. L-Pipecolate:oxygen 1,6-oxidoreductase, EC 1.5.3.7
   O2 + L-Pipecolate -> H2O2 + H+ + delta1-Piperideine-6-L-carboxylate  (cytosol_0)
   Genes: Psychrobacter_glaciei_S33_bc28__testmultiplegenomes.RAST.CDS.724

6. 5-Aminopentanamide amidohydrolase, EC 3.5.1.30
   H2O + 5-Aminopentanamide -> NH3 + 5-Aminopentanoate  (cytosol_0)
   Genes: Psychrobacter_glaciei_S33_bc28__testmultiplegenomes.RAST.CDS.339 or Psychrobacter_glaciei_S33_bc28__testmultiplegenomes.RAST.CDS.2848

Genes: Psychrobacter_glaciei_S33_bc28__testmultiplegenomes.RAST.CDS.358, Psychrobacter_glaciei_S33_bc28__testmultiplegenomes.RAST.CDS.1143, Psychrobacter_glaciei_S33_bc28__testmultiplegenomes.RAST.CDS.724, Psychrobacter_glaciei_S33_bc28__testmultiplegenomes.RAST.CDS.359, Psychrobacter_glaciei_S33_bc28__testmultiplegenomes.RAST.CDS.339, Psychrobacter_glaciei_S33_bc28__testmultiplegenomes.RAST.CDS.2848